A KEGG organism pathway
Organism: Colletotrichum fioriniae (Eukaryotes > Fungi > Ascomycetes > Sordariomycetes)
Projected from a reference pathway through KEGG orthologs, so not all of it need apply to this organism.

Reaction sequence 1:
1. 2-Oxoglutarate + Acetyl-CoA => (R)-2-Hydroxybutane-1,2,4-tricarboxylate. Acetyl-CoA + H2O + 2-Oxoglutarate <=> (R)-2-Hydroxybutane-1,2,4-tricarboxylate + CoA (R00271, EC 2.3.3.14). Catalysed by homocitrate synthase: CFIO01_11607.
2. (R)-2-Hydroxybutane-1,2,4-tricarboxylate <=> (Z)-But-1-ene-1,2,4-tricarboxylate. (R)-2-Hydroxybutane-1,2,4-tricarboxylate <=> (Z)-But-1-ene-1,2,4-tricarboxylate + H2O (R03444, EC 4.2.1.-). Catalysed by homoaconitase: CFIO01_04495.
3. (Z)-But-1-ene-1,2,4-tricarboxylate <=> Homoisocitrate. Homoisocitrate <=> (Z)-But-1-ene-1,2,4-tricarboxylate + H2O (R04371, EC 4.2.1.36). Catalysed by homoaconitate hydratase: CFIO01_08629.
4. Homoisocitrate <=> 2-Oxoadipate. Homoisocitrate + NAD+ <=> 2-Oxoadipate + CO2 + NADH + H+ (R01934, EC 1.1.1.87). Catalysed by homoisocitrate dehydrogenase: CFIO01_06688.
5. 2-Oxoadipate <=> L-2-Aminoadipate. L-2-Aminoadipate + 2-Oxoglutarate <=> 2-Oxoadipate + L-Glutamate (R01939, EC 2.6.1.39). Catalysed by aromatic amino acid aminotransferase I / 2-aminoadipate transaminase: CFIO01_05667, CFIO01_06036, CFIO01_12021.
6. L-2-Aminoadipate => L-2-Aminoadipate adenylate. L-2-Aminoadipate + ATP <=> L-2-Aminoadipate adenylate + Diphosphate (R03098, EC 1.2.1.95). Catalysed by L-2-aminoadipate reductase: CFIO01_05721.
7. L-2-Aminoadipate adenylate => alpha-Aminoadipoyl-S-acyl enzyme. L-2-Aminoadipate adenylate + Holo-Lys2 <=> alpha-Aminoadipoyl-S-acyl enzyme + AMP (R04863, EC 1.2.1.95). Catalysed by L-2-aminoadipate reductase: CFIO01_05721.
8. alpha-Aminoadipoyl-S-acyl enzyme => L-2-Aminoadipate 6-semialdehyde. alpha-Aminoadipoyl-S-acyl enzyme + NADPH + H+ <=> L-2-Aminoadipate 6-semialdehyde + Holo-Lys2 + NADP+ (R04390, EC 1.2.1.95). Catalysed by L-2-aminoadipate reductase: CFIO01_05721.
9. L-2-Aminoadipate 6-semialdehyde <=> N6-(L-1,3-Dicarboxypropyl)-L-lysine. N6-(L-1,3-Dicarboxypropyl)-L-lysine + NADP+ + H2O <=> L-Glutamate + L-2-Aminoadipate 6-semialdehyde + NADPH + H+ (R02315, EC 1.5.1.10). Catalysed by saccharopine dehydrogenase (NADP+, L-glutamate forming): CFIO01_01988, CFIO01_06768.
10. N6-(L-1,3-Dicarboxypropyl)-L-lysine <=> L-Lysine. N6-(L-1,3-Dicarboxypropyl)-L-lysine + NAD+ + H2O <=> L-Lysine + 2-Oxoglutarate + NADH + H+ (R00715, EC 1.5.1.7). Catalysed by saccharopine dehydrogenase (NAD+, L-lysine forming): CFIO01_08377.

Further reactions:
  L-Aspartate => 4-Phospho-L-aspartate. ATP + L-Aspartate <=> ADP + 4-Phospho-L-aspartate (R00480, EC 2.7.2.4). Catalysed by aspartate kinase: CFIO01_01180, CFIO01_07582.
  4-Phospho-L-aspartate => L-Aspartate 4-semialdehyde. L-Aspartate 4-semialdehyde + Orthophosphate + NADP+ <=> 4-Phospho-L-aspartate + NADPH + H+ (R02291, EC 1.2.1.11). Catalysed by aspartate-semialdehyde dehydrogenase: CFIO01_09398.
  L-Aspartate 4-semialdehyde => (2S,4S)-4-Hydroxy-2,3,4,5-tetrahydrodipicolinate. L-Aspartate 4-semialdehyde + Pyruvate <=> (2S,4S)-4-Hydroxy-2,3,4,5-tetrahydrodipicolinate + H2O (R10147, EC 4.3.3.7). Catalysed by 4-hydroxy-tetrahydrodipicolinate synthase: CFIO01_05982.
  L-Homoserine <=> L-Aspartate 4-semialdehyde. L-Homoserine + NAD+ <=> L-Aspartate 4-semialdehyde + NADH + H+ (R01773, EC 1.1.1.3). Catalysed by homoserine dehydrogenase: CFIO01_10910.
  L-Homoserine <=> L-Aspartate 4-semialdehyde. L-Homoserine + NADP+ <=> L-Aspartate 4-semialdehyde + NADPH + H+ (R01775, EC 1.1.1.3). Catalysed by homoserine dehydrogenase: CFIO01_10910.

Compounds on the reference map, across all species:
Acetyl-CoA; 2-Oxoglutarate; L-Lysine; L-Aspartate; L-Homoserine; 2-Oxoadipate; L-Aspartate 4-semialdehyde; N6-(L-1,3-Dicarboxypropyl)-L-lysine; LL-2,6-Diaminoheptanedioate; meso-2,6-Diaminoheptanedioate; L-2-Aminoadipate; (R)-2-Hydroxybutane-1,2,4-tricarboxylate; 4-Phospho-L-aspartate; L-2-Amino-6-oxoheptanedioate; 2,3,4,5-Tetrahydrodipicolinate; (Z)-But-1-ene-1,2,4-tricarboxylate; L-2-Aminoadipate 6-semialdehyde; N6-Acetyl-LL-2,6-diaminoheptanedioate; N-Succinyl-LL-2,6-diaminoheptanedioate; N-Succinyl-2-L-amino-6-oxoheptanedioate; UDP-N-acetylmuramoyl-L-alanyl-gamma-D-glutamyl-meso-2,6-diaminopimelate; UDP-N-acetylmuramoyl-L-alanyl-D-glutamyl-6-carboxy-L-lysyl-D-alanyl-D-alanine; alpha-Aminoadipoyl-S-acyl enzyme; N-Acetyl-L-2-amino-6-oxopimelate; L-2-Aminoadipate adenylate; Homoisocitrate; L-Pyrrolysine; LysW-gamma-L-alpha-aminoadipate; LysW-gamma-L-alpha-aminoadipyl 6-phosphate; LysW-gamma-L-alpha-aminoadipate 6-semialdehyde; LysW-gamma-L-lysine; (2S,4S)-4-Hydroxy-2,3,4,5-tetrahydrodipicolinate; (2R,3R)-3-Methylornithine; (2R,3R)-3-Methylornithinyl-N6-lysine; (2R,3R)-3-Methylglutamyl-5-semialdehyde-N6-lysine

Name of this pathway: Lysine biosynthesis - Colletotrichum fioriniae
KEGG pathway cfj00300
Class: Metabolism > Amino acid metabolism

Modules complete in this genome:
  Lysine biosynthesis, AAA pathway, 2-oxoglutarate => 2-aminoadipate => lysine (M00030)
  Lysine biosynthesis, 2-oxoglutarate => 2-oxoadipate (M00433)

Related pathways:
  Glycolysis / Gluconeogenesis; Citrate cycle (TCA cycle); Alanine, aspartate and glutamate metabolism; Glycine, serine and threonine metabolism; Lysine degradation; Pyruvate metabolism
